Organism: Zea mays
Source: MapMan bin assignment (PLAZA 5.0)

Genes assigned to this bin (3):
- LOC100191544 (ferredoxin-thioredoxin reductase, variable chain, chloroplastic)
- LOC100193300 (uncharacterized LOC100193300)
- LOC100285570 (ferredoxin-thioredoxin reductase, variable chain-like)

MapMan bin: Redox homeostasis > thiol-based redox regulation > thioredoxin reductase activities > ferredoxin-dependent thioredoxin reductase (FTR) complex > subunit alpha
Identifier: 10.4.1.2.1
Parent bin: Redox homeostasis > thiol-based redox regulation > thioredoxin reductase activities > ferredoxin-dependent thioredoxin reductase (FTR) complex
